Exchange/demand reaction in Bifidobacterium pseudolongum subsp Pseudolongum DSM 20099
Subsystem of AGORA2 Bifidobacterium pseudolongum subsp Pseudolongum DSM 20099, a genome-scale metabolic model of Bifidobacterium pseudolongum subsp Pseudolongum DSM 20099, version 2.01. It holds 155 reactions and 97 genes.

1. Demand for ATP, Cytosolic (DM_atp_c_)
   ATP + H2O -> ADP + H+ + phosphate  (cytosol)
   MetaNetX MNXR892

2. DNA replication (dreplication)
   -> DNA replication  (cytosol)
   Genes: g.239965.CDS.218 and unknown genes and g.239965.CDS.316 and g.239965.CDS.860 and g.239965.CDS.956 and g.239965.CDS.853 and unknown gene and g.239965.CDS.721 and g.239965.CDS.1051 and g.239965.CDS.1064 and unknown gene and g.239965.CDS.1583 and g.239965.CDS.1323 and g.239965.CDS.583 and g.239965.CDS.715 and g.239965.CDS.574 and g.239965.CDS.1050 and g.239965.CDS.1352 and (g.239965.CDS.1333 or g.239965.CDS.576) and unknown gene

3. Protein biosynthesis (pbiosynthesis)
   -> Protein biosynthesis  (cytosol)
   Genes: g.239965.CDS.563 and g.239965.CDS.305 and g.239965.CDS.318 and g.239965.CDS.1531 and g.239965.CDS.1509 and g.239965.CDS.124 and g.239965.CDS.432 and g.239965.CDS.421 and g.239965.CDS.796 and g.239965.CDS.1224 and g.239965.CDS.1497 and g.239965.CDS.427 and g.239965.CDS.1379 and g.239965.CDS.25 and g.239965.CDS.749 and g.239965.CDS.828 and unknown gene and g.239965.CDS.762 and g.239965.CDS.1010 and g.239965.CDS.1344 and g.239965.CDS.1408 and g.239965.CDS.694 and g.239965.CDS.1402 and g.239965.CDS.206 and g.239965.CDS.1216 and unknown gene and g.239965.CDS.814 and g.239965.CDS.498 and g.239965.CDS.578 and g.239965.CDS.682 and g.239965.CDS.1461 and g.239965.CDS.407 and g.239965.CDS.1523 and g.239965.CDS.496 and unknown gene and g.239965.CDS.198 and g.239965.CDS.1147 and g.239965.CDS.285 and g.239965.CDS.1386 and g.239965.CDS.328 and g.239965.CDS.706 and g.239965.CDS.344 and g.239965.CDS.792 and g.239965.CDS.1119 and g.239965.CDS.123 and g.239965.CDS.509 and unknown gene and g.239965.CDS.922 and g.239965.CDS.451 and g.239965.CDS.1477 and g.239965.CDS.843 and g.239965.CDS.205 and g.239965.CDS.45 and g.239965.CDS.299 and g.239965.CDS.544 and unknown gene and g.239965.CDS.416 and g.239965.CDS.177 and g.239965.CDS.1525 and g.239965.CDS.92 and g.239965.CDS.842 and g.239965.CDS.184 and g.239965.CDS.890 and g.239965.CDS.317 and g.239965.CDS.270 and g.239965.CDS.450 and g.239965.CDS.767 and g.239965.CDS.340 and unknown gene and g.239965.CDS.1183 and g.239965.CDS.873 and g.239965.CDS.1435 and g.239965.CDS.729 and g.239965.CDS.1378 and g.239965.CDS.633 and g.239965.CDS.1311 and g.239965.CDS.308

4. RNA transcription (rtranscription)
   -> RNA transcription  (cytosol)
   Genes: g.239965.CDS.826 and g.239965.CDS.1345 and g.239965.CDS.1131 and unknown gene and g.239965.CDS.901 and g.239965.CDS.1130 and g.239965.CDS.1264 and unknown genes and g.239965.CDS.289 and g.239965.CDS.1392 and g.239965.CDS.1136

Boundary reactions, cytosol, leaves the system: 5-Methylthio-D-ribose; L-homocysteine; KDO(2)-lipid IV(A) with laurate; teichuronic acid (GlcA + GalNac, 45 repeating unit).

Boundary reactions, cytosol, both ways: 4,5-dihydroxy-2,3-pentanedione; Produced biomass; Peptidoglycan polymer (n-1 subunits); Reduced glutathione; Menaquinone 7; Menaquinone 8; Protoheme; Ubiquinone-8; Siroheme.

Boundary reactions, extracellular space, both ways: 2-Demethylmenaquinone 8; L-dopa; 4-Aminobenzoate; 5-hydroxy-L-tryptophan; Tyr-194 of apo-glycogenin protein (primer for glycogen synthesis); Acetate; Acetaldehyde; N-acetyl-D-glucosamine; Adenine; Adenosylcobalamin; L-alanine; L-alanyl-L-aspartate; L-alanyl-L-glutamine; L-alanyl-L-glutamate; L-alanylglycine; L-alanyl-L-histidine; L-alanyl-L-leucine; L-alanyl-L-threonine; Amylopectin, 900 repeat units; amylose (n=300 repeat units, alpha-1,4-glc); L-arabinose; Arabinotriose; Arbutin; L-arginine; L-asparagine; L-aspartate; Biotin; benzoate; Benzamide; calcium(2+); Cadmium; L-cysteinylglycine; Citrate; Chloride; Carbon dioxide; Co2+; cytosine; Cu2+; L-cysteine; Dextrin; Dopamine; Ethanol; Fe2+; Fe3+; Folate; Formate; D-Fructose; Fumarate; D-Galactose; galactitol; D-Glucosamine; D-glucose; L-glutamate; Glycine; Glycyl-L-asparagine; Glycyl-L-aspartate; Glycerol; Gly-Cys; Glycyl-L-glutamine; Glycyl-L-glutamate; glycogen, structure 2 (glycogenin-1,6-{7[1,4-Glc], 4[1,4-Glc]}); glycogen, structure 4 (glycogenin-1,6-{2[1,4-Glc], [1,4-Glc]}); glycogen, structure 5 (glycogenin-2[1,4-Glc]); Glycylleucine; Glycyl-L-methionine; Glycylphenylalanine; Glycylproline; Glycyl-L-tyrosine; Guanine; proton; Water; Hydrogen sulfide; Hg2+; L-histidine; Hypoxanthine; L-isoleucine; potassium; L-lactate; Lactose; L-leucine; L-lysine; Maltose; Maltohexaose; maltotriose; D-Mannose; mannotriose (beta-1,4); Melibiose; D-Methionine; L-methionine; L-methionyl-L-alanine; L-Methionine Sulfoxide; magnesium; Mn2+; D-Mannitol; Menaquinone 8; Sodium; Nicotinate; Ammonium; O2; octadecanoate (n-C18:0); Ornithine; Orotate; Lead; L-phenylalanine; hydrogenphosphate; (R)-Pantothenate; L-proline; pullulan (n=1200 repeat units, alpha-1,4 and alph-1,6 bounds); Pyridoxamine; Pyridoxal; Pyridoxine; Ubiquinone-8; Raffinose; D-ribose; Riboflavin; Salicin; D-glucitol; L-serine; Siroheme; sulfate; Serotonin; starch, structure 1 (1,6-{7[1,4-Glc], 4[1,4-Glc]}); starch, structure 2 (1,6-{2[1,4-Glc], [1,4-Glc]}); Stachyose; Succinate; Sucrose; Thiamin; L-threonine; Trehalose; L-tryptophan; Tryptamine; L-tyrosine; uracil; Uridine; L-valine; Xanthine; aldehydo-D-xylose; Zinc.

Genes: g.239965.CDS.218, g.239965.CDS.316, g.239965.CDS.860, g.239965.CDS.956, g.239965.CDS.853, g.239965.CDS.721, g.239965.CDS.1051, g.239965.CDS.1064, g.239965.CDS.1583, g.239965.CDS.1323, g.239965.CDS.583, g.239965.CDS.715, g.239965.CDS.574, g.239965.CDS.1050, g.239965.CDS.1352, g.239965.CDS.1333, g.239965.CDS.576, g.239965.CDS.563, g.239965.CDS.305, g.239965.CDS.318, g.239965.CDS.1531, g.239965.CDS.1509, g.239965.CDS.124, g.239965.CDS.432, g.239965.CDS.421, g.239965.CDS.796, g.239965.CDS.1224, g.239965.CDS.1497, g.239965.CDS.427, g.239965.CDS.1379, g.239965.CDS.25, g.239965.CDS.749, g.239965.CDS.828, g.239965.CDS.762, g.239965.CDS.1010, g.239965.CDS.1344, g.239965.CDS.1408, g.239965.CDS.694, g.239965.CDS.1402, g.239965.CDS.206, g.239965.CDS.1216, g.239965.CDS.814, g.239965.CDS.498, g.239965.CDS.578, g.239965.CDS.682, g.239965.CDS.1461, g.239965.CDS.407, g.239965.CDS.1523, g.239965.CDS.496, g.239965.CDS.198, g.239965.CDS.1147, g.239965.CDS.285, g.239965.CDS.1386, g.239965.CDS.328, g.239965.CDS.706, g.239965.CDS.344, g.239965.CDS.792, g.239965.CDS.1119, g.239965.CDS.123, g.239965.CDS.509, g.239965.CDS.922, g.239965.CDS.451, g.239965.CDS.1477, g.239965.CDS.843, g.239965.CDS.205, g.239965.CDS.45, g.239965.CDS.299, g.239965.CDS.544, g.239965.CDS.416, g.239965.CDS.177, g.239965.CDS.1525, g.239965.CDS.92, g.239965.CDS.842, g.239965.CDS.184, g.239965.CDS.890, g.239965.CDS.317, g.239965.CDS.270, g.239965.CDS.450, g.239965.CDS.767, g.239965.CDS.340, g.239965.CDS.1183, g.239965.CDS.873, g.239965.CDS.1435, g.239965.CDS.729, g.239965.CDS.1378, g.239965.CDS.633, g.239965.CDS.1311, g.239965.CDS.308, g.239965.CDS.826, g.239965.CDS.1345, g.239965.CDS.1131, g.239965.CDS.901, g.239965.CDS.1130, g.239965.CDS.1264, g.239965.CDS.289, g.239965.CDS.1392, g.239965.CDS.1136